# Protein biosynthesis > organelle machinery > plastidial ribosome > small ribosomal subunit proteome > component psRPS6

Organism: Capsicum annuum
Source: MapMan bin assignment (PLAZA 5.0)

Genes assigned to this bin (1):
- CAN.G567.28

Identifier: 17.7.2.2.6
Parent bin: Protein biosynthesis > organelle machinery > plastidial ribosome > small ribosomal subunit proteome
